Organism: Limnobaculum parvum. Proteins placed by automatic annotation (unreviewed entries).

Member: nitrite reductase (cytochrome; ammonia-forming) (EC 1.7.2.2). Genes: nrfA (HYN51_09480, A0A2Y9U2P4)
  6 Fe(III)-[cytochrome c] + NH4(+) + 2 H2O = 6 Fe(II)-[cytochrome c] + nitrite + 8 H(+) [RHEA:13089]

Pathway: nitrate reduction (assimilation) (nitrogen metabolism) in Limnobaculum parvum.
